UMP biosynthesis via salvage pathway in Zhouia amylolytica AD3

Class: Pyrimidine metabolism. Proteins placed by automatic annotation (unreviewed entries).

Sub-pathway: UMP from uridine
Step 1 of 1: uridine/cytidine kinase (EC 2.7.1.48). Genes: P278_05100 (W2USY7)
  uridine + ATP = UMP + ADP + H(+) [RHEA:16825]
  cytidine + ATP = CMP + ADP + H(+) [RHEA:24674]
